2803918.3 (emmamglass/ProbioticsAndWomensHealth): Metabolism of xenobiotics by cytochrome P450
Organism: Marinobacter mangrovi
21 reactions and 31 genes.
The model file names no subsystems; reactions are grouped by the subsystem or pathway that their identifiers have in BiGG, VMH, KEGG or MetaCyc, so a group may be only a fragment of its pathway.
The model names genes by KEGG entries, such as saln:SALB1_1601. These are probably homologs, not this organism's own genes.

1. glutathione-S-transferase, EC 2.5.1.18
   GSH + 2,3-Epoxyaflatoxin B1 ⇌ Aflatoxin B1exo-8,9-epoxide-GSH  (cytosol)
   Genes: saln:SALB1_1601 or ttu:TERTU_0071 or thi:THI_2919 or mbd:MEBOL_005734 or reh:H16_A1535 or mad:HP15_2797 or hoh:Hoch_1299 or ccup:BKK81_23820 or kak:Kalk_09805 or calh:IJ00_09070 or bxe:Bxe_B1268 or chri:DK842_13390 or msr:AU15_01745 or cthe:Chro_0852 or app:CAP2UW1_3233 or msx:AU14_05760 or hsi:BOX17_13615

2. 1,1-Dichloroethylene-Epoxide:Glutathione S-(Chloroepoxyethyl)Transferase [2-(S-Glutathionyl)Acetyl-Chloride-Forming], EC 2.5.1.18
   2,2-Dichlorooxirane + GSH ⇌ 2-(S-Glutathionyl)acetyl chloride + Cl- + H+  (cytosol)
   Genes: saln:SALB1_1601 or ttu:TERTU_0071 or thi:THI_2919 or mbd:MEBOL_005734 or reh:H16_A1535 or mad:HP15_2797 or hoh:Hoch_1299 or ccup:BKK81_23820 or kak:Kalk_09805 or calh:IJ00_09070 or bxe:Bxe_B1268 or chri:DK842_13390 or msr:AU15_01745 or cthe:Chro_0852 or app:CAP2UW1_3233 or msx:AU14_05760 or hsi:BOX17_13615

3. Trichloroethene:Glutathione S-(1,2-Dichlorovinyl)Transferase, EC 2.5.1.18
   TCE + GSH ⇌ DCVG + H+ + Cl-  (cytosol)
   Genes: saln:SALB1_1601 or ttu:TERTU_0071 or thi:THI_2919 or mbd:MEBOL_005734 or reh:H16_A1535 or mad:HP15_2797 or hoh:Hoch_1299 or ccup:BKK81_23820 or kak:Kalk_09805 or calh:IJ00_09070 or bxe:Bxe_B1268 or chri:DK842_13390 or msr:AU15_01745 or cthe:Chro_0852 or app:CAP2UW1_3233 or msx:AU14_05760 or hsi:BOX17_13615

4. 2-(S-Glutathionyl)Acetyl-Chloride:Glutathione 2-(S-Glutathionyl)Acetyltransferase, EC 2.5.1.18
   GSH + 2-(S-Glutathionyl)acetyl chloride ⇌ 2-(S-Glutathionyl)acetyl glutathione + H+ + Cl-  (cytosol)
   Genes: saln:SALB1_1601 or ttu:TERTU_0071 or thi:THI_2919 or mbd:MEBOL_005734 or reh:H16_A1535 or mad:HP15_2797 or hoh:Hoch_1299 or ccup:BKK81_23820 or kak:Kalk_09805 or calh:IJ00_09070 or bxe:Bxe_B1268 or chri:DK842_13390 or msr:AU15_01745 or cthe:Chro_0852 or app:CAP2UW1_3233 or msx:AU14_05760 or hsi:BOX17_13615

5. Chloroacetyl-Chloride:Glutathione S-Chloroacetyltransferase, EC 2.5.1.18
   Chloroacetyl chloride + GSH ⇌ S-(2-Chloroacetyl)glutathione + H+ + Cl-  (cytosol)
   Genes: saln:SALB1_1601 or ttu:TERTU_0071 or thi:THI_2919 or mbd:MEBOL_005734 or reh:H16_A1535 or mad:HP15_2797 or hoh:Hoch_1299 or ccup:BKK81_23820 or kak:Kalk_09805 or calh:IJ00_09070 or bxe:Bxe_B1268 or chri:DK842_13390 or msr:AU15_01745 or cthe:Chro_0852 or app:CAP2UW1_3233 or msx:AU14_05760 or hsi:BOX17_13615

6. 1-Nitro-5-Hydroxy-6-Glutathionyl-5,6-Dihydronaphthalene Glutathione-Lyase (Epoxide-Forming), EC 2.5.1.18
   1-Nitronaphthalene-5,6-oxide + GSH ⇌ 1-Nitro-5-hydroxy-6-glutathionyl-5,6-dihydronaphthalene  (cytosol)
   Genes: saln:SALB1_1601 or ttu:TERTU_0071 or thi:THI_2919 or mbd:MEBOL_005734 or reh:H16_A1535 or mad:HP15_2797 or hoh:Hoch_1299 or ccup:BKK81_23820 or kak:Kalk_09805 or calh:IJ00_09070 or bxe:Bxe_B1268 or chri:DK842_13390 or msr:AU15_01745 or cthe:Chro_0852 or app:CAP2UW1_3233 or msx:AU14_05760 or hsi:BOX17_13615

7. 1-Nitro-7-Hydroxy-8-Glutathionyl-7,8-Dihydronaphthalene Glutathione-Lyase (Epoxide-Forming), EC 2.5.1.18
   1-Nitronaphthalene-7,8-oxide + GSH ⇌ 1-Nitro-7-hydroxy-8-glutathionyl-7,8-dihydronaphthalene  (cytosol)
   Genes: saln:SALB1_1601 or ttu:TERTU_0071 or thi:THI_2919 or mbd:MEBOL_005734 or reh:H16_A1535 or mad:HP15_2797 or hoh:Hoch_1299 or ccup:BKK81_23820 or kak:Kalk_09805 or calh:IJ00_09070 or bxe:Bxe_B1268 or chri:DK842_13390 or msr:AU15_01745 or cthe:Chro_0852 or app:CAP2UW1_3233 or msx:AU14_05760 or hsi:BOX17_13615

8. 2,3-Dihydro-2-S-Glutathionyl-3-Hydroxy Bromobenzene Glutathione-Lyase (Epoxide-Forming), EC 2.5.1.18
   Bromobenzene-2,3-oxide + GSH ⇌ 2,3-Dihydro-2-S-glutathionyl-3-hydroxy bromobenzene  (cytosol)
   Genes: saln:SALB1_1601 or ttu:TERTU_0071 or thi:THI_2919 or mbd:MEBOL_005734 or reh:H16_A1535 or mad:HP15_2797 or hoh:Hoch_1299 or ccup:BKK81_23820 or kak:Kalk_09805 or calh:IJ00_09070 or bxe:Bxe_B1268 or chri:DK842_13390 or msr:AU15_01745 or cthe:Chro_0852 or app:CAP2UW1_3233 or msx:AU14_05760 or hsi:BOX17_13615

9. 7,8-dihydro-7-hydroxy-8-S-glutathionyl-benzo[a]pyrene hydrolase, EC 2.5.1.18
   Benzo[a]pyrene-cis-7,8-dihydrodiol + GSH ⇌ 7,8-Dihydro-7-hydroxy-8-S-glutathionyl-benzo[a]pyrene + H2O  (cytosol)
   Genes: saln:SALB1_1601 or ttu:TERTU_0071 or thi:THI_2919 or mbd:MEBOL_005734 or reh:H16_A1535 or mad:HP15_2797 or hoh:Hoch_1299 or ccup:BKK81_23820 or kak:Kalk_09805 or calh:IJ00_09070 or bxe:Bxe_B1268 or chri:DK842_13390 or msr:AU15_01745 or cthe:Chro_0852 or app:CAP2UW1_3233 or msx:AU14_05760 or hsi:BOX17_13615

10. (1S)-Hydroxy-(2S)-Glutathionyl-1,2-Dihydronaphthalene Glutathione-Lyase (Epoxide-Forming), EC 2.5.1.18
   (1S,2R)-Naphthalene epoxide + GSH ⇌ (1S)-Hydroxy-(2S)-glutathionyl-1,2-dihydronaphthalene  (cytosol)
   Genes: saln:SALB1_1601 or ttu:TERTU_0071 or thi:THI_2919 or mbd:MEBOL_005734 or reh:H16_A1535 or mad:HP15_2797 or hoh:Hoch_1299 or ccup:BKK81_23820 or kak:Kalk_09805 or calh:IJ00_09070 or bxe:Bxe_B1268 or chri:DK842_13390 or msr:AU15_01745 or cthe:Chro_0852 or app:CAP2UW1_3233 or msx:AU14_05760 or hsi:BOX17_13615

11. S-(2,2-Dichloro-1-Hydroxy)Ethyl-Glutathione 2,2-Dichloroacetaldehyde-Lyase (Glutathione-Forming), EC 2.5.1.18
   2,2-Dichloroacetaldehyde + GSH ⇌ S-(2,2-Dichloro-1-hydroxy)ethyl glutathione  (cytosol)
   Genes: saln:SALB1_1601 or ttu:TERTU_0071 or thi:THI_2919 or mbd:MEBOL_005734 or reh:H16_A1535 or mad:HP15_2797 or hoh:Hoch_1299 or ccup:BKK81_23820 or kak:Kalk_09805 or calh:IJ00_09070 or bxe:Bxe_B1268 or chri:DK842_13390 or msr:AU15_01745 or cthe:Chro_0852 or app:CAP2UW1_3233 or msx:AU14_05760 or hsi:BOX17_13615

12. 4,5-Dihydro-4-Hydroxy-5-S-Glutathionyl-Benzo[A]Pyrene Glutathione-Lyase (Epoxide-Forming), EC 2.5.1.18
   Benzo[a]pyrene-4,5-oxide + GSH ⇌ 4,5-Dihydro-4-hydroxy-5-S-glutathionyl-benzo[a]pyrene  (cytosol)
   Genes: saln:SALB1_1601 or ttu:TERTU_0071 or thi:THI_2919 or mbd:MEBOL_005734 or reh:H16_A1535 or mad:HP15_2797 or hoh:Hoch_1299 or ccup:BKK81_23820 or kak:Kalk_09805 or calh:IJ00_09070 or bxe:Bxe_B1268 or chri:DK842_13390 or msr:AU15_01745 or cthe:Chro_0852 or app:CAP2UW1_3233 or msx:AU14_05760 or hsi:BOX17_13615

13. 2-Bromoacetaldehyde:Glutathione S-(Formylmethyl)Transferase, EC 2.5.1.18
   2-Bromoacetaldehyde + GSH ⇌ HBr + S-(Formylmethyl)glutathione + H+  (cytosol)
   Genes: saln:SALB1_1601 or ttu:TERTU_0071 or thi:THI_2919 or mbd:MEBOL_005734 or reh:H16_A1535 or mad:HP15_2797 or hoh:Hoch_1299 or ccup:BKK81_23820 or kak:Kalk_09805 or calh:IJ00_09070 or bxe:Bxe_B1268 or chri:DK842_13390 or msr:AU15_01745 or cthe:Chro_0852 or app:CAP2UW1_3233 or msx:AU14_05760 or hsi:BOX17_13615

14. 1,2-Dibromoethane:Glutathione Ethylenetransferase, EC 2.5.1.18
   1,2-Dibromoethane + GSH ⇌ Glutathione episulfonium ion + H+ + 2 HBr  (cytosol)
   Genes: saln:SALB1_1601 or ttu:TERTU_0071 or thi:THI_2919 or mbd:MEBOL_005734 or reh:H16_A1535 or mad:HP15_2797 or hoh:Hoch_1299 or ccup:BKK81_23820 or kak:Kalk_09805 or calh:IJ00_09070 or bxe:Bxe_B1268 or chri:DK842_13390 or msr:AU15_01745 or cthe:Chro_0852 or app:CAP2UW1_3233 or msx:AU14_05760 or hsi:BOX17_13615

15. (1R)-Glutathionyl-(2R)-Hydroxy-1,2-Dihydronaphthalene Glutathione-Lyase (Epoxide-Forming), EC 2.5.1.18
   GSH + (1S,2R)-Naphthalene epoxide ⇌ (1R)-Glutathionyl-(2R)-hydroxy-1,2-dihydronaphthalene  (cytosol)
   Genes: saln:SALB1_1601 or ttu:TERTU_0071 or thi:THI_2919 or mbd:MEBOL_005734 or reh:H16_A1535 or mad:HP15_2797 or hoh:Hoch_1299 or ccup:BKK81_23820 or kak:Kalk_09805 or calh:IJ00_09070 or bxe:Bxe_B1268 or chri:DK842_13390 or msr:AU15_01745 or cthe:Chro_0852 or app:CAP2UW1_3233 or msx:AU14_05760 or hsi:BOX17_13615

16. 3,4-Dihydro-3-Hydroxy-4-S-Glutathionyl Bromobenzene Glutathione-Lyase (Epoxide-Forming), EC 2.5.1.18
   Bromobenzene-3,4-oxide + GSH ⇌ 3,4-Dihydro-3-hydroxy-4-S-glutathionyl bromobenzene  (cytosol)
   Genes: saln:SALB1_1601 or ttu:TERTU_0071 or thi:THI_2919 or mbd:MEBOL_005734 or reh:H16_A1535 or mad:HP15_2797 or hoh:Hoch_1299 or ccup:BKK81_23820 or kak:Kalk_09805 or calh:IJ00_09070 or bxe:Bxe_B1268 or chri:DK842_13390 or msr:AU15_01745 or cthe:Chro_0852 or app:CAP2UW1_3233 or msx:AU14_05760 or hsi:BOX17_13615

17. 1-Nitro-5-Glutathionyl-6-Hydroxy-5,6-Dihydronaphthalene Glutathione-Lyase (Epoxide-Forming), EC 2.5.1.18
   GSH + 1-Nitronaphthalene-5,6-oxide ⇌ 1-Nitro-5-glutathionyl-6-hydroxy-5,6-dihydronaphthalene  (cytosol)
   Genes: saln:SALB1_1601 or ttu:TERTU_0071 or thi:THI_2919 or mbd:MEBOL_005734 or reh:H16_A1535 or mad:HP15_2797 or hoh:Hoch_1299 or ccup:BKK81_23820 or kak:Kalk_09805 or calh:IJ00_09070 or bxe:Bxe_B1268 or chri:DK842_13390 or msr:AU15_01745 or cthe:Chro_0852 or app:CAP2UW1_3233 or msx:AU14_05760 or hsi:BOX17_13615

18. (1R)-Hydroxy-(2R)-Glutathionyl-1,2-Dihydronaphthalene Glutathione-Lyase (Epoxide-Forming), EC 2.5.1.18
   (1R,2S)-Naphthalene epoxide + GSH ⇌ (1R)-Hydroxy-(2R)-glutathionyl-1,2-dihydronaphthalene  (cytosol)
   Genes: saln:SALB1_1601 or ttu:TERTU_0071 or thi:THI_2919 or mbd:MEBOL_005734 or reh:H16_A1535 or mad:HP15_2797 or hoh:Hoch_1299 or ccup:BKK81_23820 or kak:Kalk_09805 or calh:IJ00_09070 or bxe:Bxe_B1268 or chri:DK842_13390 or msr:AU15_01745 or cthe:Chro_0852 or app:CAP2UW1_3233 or msx:AU14_05760 or hsi:BOX17_13615

19. 1-Nitro-7-Glutathionyl-8-Hydroxy-7,8-Dihydronaphthalene Glutathione-Lyase (Epoxide-Forming), EC 2.5.1.18
   GSH + 1-Nitronaphthalene-7,8-oxide ⇌ 1-Nitro-7-glutathionyl-8-hydroxy-7,8-dihydronaphthalene  (cytosol)
   Genes: saln:SALB1_1601 or ttu:TERTU_0071 or thi:THI_2919 or mbd:MEBOL_005734 or reh:H16_A1535 or mad:HP15_2797 or hoh:Hoch_1299 or ccup:BKK81_23820 or kak:Kalk_09805 or calh:IJ00_09070 or bxe:Bxe_B1268 or chri:DK842_13390 or msr:AU15_01745 or cthe:Chro_0852 or app:CAP2UW1_3233 or msx:AU14_05760 or hsi:BOX17_13615

20. Trichloroethanol:NAD+ oxidoreductase, EC 1.1.1.1
   Chloral hydrate + NADH + H+ ⇌ Trichloroethanol + H2O + NAD  (cytosol)
   Genes: msr:AU15_06480 or rpa:RPA2018 or xom:XOO1325 or hma:pNG7103 or btro:FJR70_10400 or ret:RHE_PF00203 or bxe:Bxe_B2518 or reh:H16_B1699 or asip:AQUSIP_05260 or msq:BKP64_13940 or efa:EF0111 or nic:DSQ20_07550 or gyc:GYMC61_0742

21. 1,2-Dihydronaphthalene-1,2-diol dehydrogenase, EC 1.3.1.20
   1,2-Dihydronaphthalene-1,2-diol + NADP → 1,2-Naphthalenediol + NADPH + H+  (cytosol)
   Genes: ppy:PPE_00921

Genes: saln:SALB1_1601, ttu:TERTU_0071, thi:THI_2919, mbd:MEBOL_005734, reh:H16_A1535, mad:HP15_2797, hoh:Hoch_1299, ccup:BKK81_23820, kak:Kalk_09805, calh:IJ00_09070, bxe:Bxe_B1268, chri:DK842_13390, msr:AU15_01745, cthe:Chro_0852, app:CAP2UW1_3233, msx:AU14_05760, hsi:BOX17_13615, msr:AU15_06480, rpa:RPA2018, xom:XOO1325, hma:pNG7103, btro:FJR70_10400, ret:RHE_PF00203, bxe:Bxe_B2518, reh:H16_B1699, asip:AQUSIP_05260, msq:BKP64_13940, efa:EF0111, nic:DSQ20_07550, gyc:GYMC61_0742, ppy:PPE_00921